Tetrahydrofolate interconversion in Clostridium acidisoli DSM 12555

Class: One-carbon metabolism. Proteins placed by automatic annotation (unreviewed entries).

Member: glycine hydroxymethyltransferase (EC 2.1.2.1). Genes: glyA (SAMN02745134_01231, A0A1W1XB53)
  (6R)-5,10-methylene-5,6,7,8-tetrahydrofolate + glycine + H2O = (6S)-5,6,7,8-tetrahydrofolate + L-serine [RHEA:15481]
Member: formate--tetrahydrofolate ligase (EC 6.3.4.3). Genes: fhs (SAMN02745134_03737, A0A1W1XYM8)
  (6S)-5,6,7,8-tetrahydrofolate + formate + ATP = (6R)-10-formyltetrahydrofolate + ADP + phosphate [RHEA:20221]
Member: methenyltetrahydrofolate cyclohydrolase (EC 3.5.4.9); methylenetetrahydrofolate dehydrogenase (NADP(+)) (EC 1.5.1.5). Genes: folD (SAMN02745134_00370, A0A1W1X0R6)
  (6R)-5,10-methenyltetrahydrofolate + H2O = (6R)-10-formyltetrahydrofolate + H(+) [RHEA:23700]
  (6R)-5,10-methylene-5,6,7,8-tetrahydrofolate + NADP(+) = (6R)-5,10-methenyltetrahydrofolate + NADPH [RHEA:22812]
Other members. Genes: SAMN02745134_02712 (A0A1W1XQF3)
